Galactose metabolism in Taishania pollutisoli

Class: Carbohydrate metabolism. Proteins placed by automatic annotation (unreviewed entries).

Member: UDP-glucose 4-epimerase (EC 5.1.3.2). Genes: galE (H9Y05_09465, A0A8J6TT21)
  UDP-alpha-D-glucose = UDP-alpha-D-galactose [RHEA:22168]
